A KEGG organism pathway
Organism: Psychrobacillus psychrotolerans (Prokaryotes > Bacteria > Bacilli > Psychrobacillus)
The steps and any description are KEGG's general ones. This genome's genes are matched to them by orthology.
Only part of this genome's gene assignments is listed here.

Genes:
- icd (ACN6MU_08855): isocitrate dehydrogenase [K00031; EC 1.1.1.42]

This pathway is Peroxisome - Psychrobacillus psychrotolerans.
KEGG pathway ppst04146
Class: Cellular Processes > Transport and catabolism

Peroxisomes are essential organelles that play a key role in redox signalling and lipid homeostasis. They contribute to many crucial metabolic processes such as fatty acid oxidation, biosynthesis of ether lipids and free radical detoxification. The biogenesis of peroxisomes starts with the early peroxins PEX3, PEX16 and PEX19 and proceeds via several steps. The import of membrane proteins into peroxisomes needs PEX19 for recognition, targeting and insertion via docking at PEX3. Matrix proteins in the cytosol are recognized by peroxisomal targeting signals (PTS) and transported to the docking complex at the peroxisomal membrane. Peroxisomes' deficiencies lead to severe and often fatal inherited peroxisomal disorders (PD). PDs are usually classified in two groups. The first group is disorders of peroxisome biogenesis which include Zellweger syndrome, and the second group is single peroxisomal enzyme deficiencies.
